Peptidoglycan biosynthesis in Komagataeibacter diospyri

Class: Cell wall biogenesis. Proteins placed by automatic annotation (unreviewed entries).

Member: D-alanine--D-alanine ligase (EC 6.3.2.4). Genes: ddl (MSKU9_1136, A0A4P5NTY4)
  2 D-alanine + ATP = D-alanyl-D-alanine + ADP + phosphate + H(+) [RHEA:11224]
Member: UDP-N-acetylmuramate dehydrogenase (EC 1.3.1.98). Genes: murB (MSKU9_1135, A0A4P5NS48)
  UDP-N-acetyl-alpha-D-muramate + NADP(+) = UDP-N-acetyl-3-O-(1-carboxyvinyl)-alpha-D-glucosamine + NADPH + H(+) [RHEA:12248]
Member: glutamate racemase (EC 5.1.1.3). Genes: murI (MSKU9_1010, A0A4P5NN28)
  L-glutamate = D-glutamate [RHEA:12813]
Member: UDP-N-acetylmuramoyl-L-alanine--D-glutamate ligase (EC 6.3.2.9). Genes: murD (MSKU9_1131, A0A4P5NMS2)
  UDP-N-acetyl-alpha-D-muramoyl-L-alanine + D-glutamate + ATP = UDP-N-acetyl-alpha-D-muramoyl-L-alanyl-D-glutamate + ADP + phosphate + H(+) [RHEA:16429]
Member: UDP-N-acetylglucosamine 1-carboxyvinyltransferase (EC 2.5.1.7). Genes: murA (MSKU9_1753, A0A4V0WMG7)
  phosphoenolpyruvate + UDP-N-acetyl-alpha-D-glucosamine = UDP-N-acetyl-3-O-(1-carboxyvinyl)-alpha-D-glucosamine + phosphate [RHEA:18681]
Member: UDP-N-acetylmuramate--L-alanine ligase (EC 6.3.2.8). Genes: murC (MSKU9_1134, A0A4P5P1Y3)
  UDP-N-acetyl-alpha-D-muramate + L-alanine + ATP = UDP-N-acetyl-alpha-D-muramoyl-L-alanine + ADP + phosphate + H(+) [RHEA:23372]
Member: UDP-N-acetylmuramoyl-L-alanyl-D-glutamate--2,6-diaminopimelate ligase (EC 6.3.2.13). Genes: murE (MSKU9_1128, A0A4P5NRD9)
  UDP-N-acetyl-alpha-D-muramoyl-L-alanyl-D-glutamate + meso-2,6-diaminopimelate + ATP = UDP-N-acetyl-alpha-D-muramoyl-L-alanyl-gamma-D-glutamyl-meso-2,6-diaminopimelate + ADP + phosphate + H(+) [RHEA:23676]
Member: peptidoglycan glycosyltransferase (EC 2.4.99.28). Genes: rodA (MSKU9_2798, A0A4P5NWA5), mrcA (MSKU9_2416, A0A4P5NXA4)
  [GlcNAc-(1->4)-Mur2Ac(oyl-L-Ala-gamma-D-Glu-L-Lys-D-Ala-D-Ala)](n)-di-trans,octa-cis-undecaprenyl diphosphate + beta-D-GlcNAc-(1->4)-Mur2Ac(oyl-L-Ala-gamma-D-Glu-L-Lys-D-Ala-D-Ala)-di-trans,octa-cis-undecaprenyl diphosphate = [GlcNAc-(1->4)-Mur2Ac(oyl-L-Ala-gamma-D-Glu-L-Lys-D-Ala-D-Ala)](n+1)-di-trans,octa-cis-undecaprenyl diphosphate + di-trans,octa-cis-undecaprenyl diphosphate + H(+) [RHEA:23708]
Member: UDP-N-acetylmuramoyl-tripeptide--D-alanyl-D-alanine ligase (EC 6.3.2.10). Genes: murF (MSKU9_1129, A0A4P5NN36)
  D-alanyl-D-alanine + UDP-N-acetyl-alpha-D-muramoyl-L-alanyl-gamma-D-glutamyl-meso-2,6-diaminopimelate + ATP = UDP-N-acetyl-alpha-D-muramoyl-L-alanyl-gamma-D-glutamyl-meso-2,6-diaminopimeloyl-D-alanyl-D-alanine + ADP + phosphate + H(+) [RHEA:28374]
Member: phospho-N-acetylmuramoyl-pentapeptide-transferase (EC 2.7.8.13). Genes: mraY (MSKU9_1130, A0A4P5NNE3)
  UDP-N-acetyl-alpha-D-muramoyl-L-alanyl-gamma-D-glutamyl-meso-2,6-diaminopimeloyl-D-alanyl-D-alanine + di-trans,octa-cis-undecaprenyl phosphate = di-trans,octa-cis-undecaprenyl diphospho-N-acetyl-alpha-D-muramoyl-L-alanyl-D-glutamyl-meso-2,6-diaminopimeloyl-D-alanyl-D-alanine + UMP [RHEA:28386]
Member: undecaprenyldiphospho-muramoylpentapeptide beta-N-acetylglucosaminyltransferase (EC 2.4.1.227). Genes: murG (MSKU9_1133, A0A4V0WMA5)
  di-trans,octa-cis-undecaprenyl diphospho-N-acetyl-alpha-D-muramoyl-L-alanyl-D-glutamyl-meso-2,6-diaminopimeloyl-D-alanyl-D-alanine + UDP-N-acetyl-alpha-D-glucosamine = di-trans,octa-cis-undecaprenyl diphospho-[N-acetyl-alpha-D-glucosaminyl-(1->4)]-N-acetyl-alpha-D-muramoyl-L-alanyl-D-glutamyl-meso-2,6-diaminopimeloyl-D-alanyl-D-alanine + UDP + H(+) [RHEA:31227]
Other members. Genes: dacA (MSKU9_1031, A0A4P5NMG6), mviN (MSKU9_2998, A0A4P5NWV6)
